Organism: Erigeron canadensis
Source: MapMan bin assignment (PLAZA 5.0)

Genes assigned to this bin (1):
- ECA233G1175

MapMan bin: Cell cycle organisation > organelle division > mitochondrion and peroxisome division > division factor (PMD)
Identifier: 13.6.2.3
Parent bin: Cell cycle organisation > organelle division > mitochondrion and peroxisome division
